# Ascorbate and aldarate metabolism - Natrinema halophilum
KEGG pathway haly00053
Organism: Natrinema halophilum (Prokaryotes > Archaea > Methanobacteriota > Natrinema)
Projected from a reference pathway through KEGG orthologs, so not all of it need apply to this organism.
Class: Metabolism > Carbohydrate metabolism

## Reactions
- UDP-glucose => UDP-glucuronate. UDP-glucose + H2O + 2 NAD+ <=> UDP-glucuronate + 2 NADH + 2 H+ (R00286, EC 1.1.1.22). Catalysed by UDPglucose 6-dehydrogenase: HYG82_08745.
- D-Glucuronolactone <=> D-Glucarate. D-Glucuronolactone + NAD+ + 2 H2O <=> D-Glucarate + NADH + H+ (R02957, EC 1.2.1.3). Catalysed by aldehyde dehydrogenase (NAD+): HYG82_00685, HYG82_03270, HYG82_06650, HYG82_15425, HYG82_21540.
- 2,5-Dioxopentanoate <=> 2-Oxoglutarate. 2,5-Dioxopentanoate + NADP+ + H2O <=> 2-Oxoglutarate + NADPH + H+ (R00264, EC 1.2.1.3). Catalysed by aldehyde dehydrogenase (NAD+): HYG82_00685, HYG82_03270, HYG82_06650, HYG82_15425, HYG82_21540.
- L-Arabinose <=> L-Arabinono-1,4-lactone. L-Arabinose + NAD+ <=> L-Arabinono-1,4-lactone + NADH + H+ (R01757, EC 1.1.1.376). Catalysed by L-arabinose 1-dehydrogenase [NAD(P)+]: HYG82_05205.
- L-Arabinose <=> L-Arabinono-1,4-lactone. L-Arabinose + NADP+ <=> L-Arabinono-1,4-lactone + NADPH + H+ (R10787, EC 1.1.1.376). Catalysed by L-arabinose 1-dehydrogenase [NAD(P)+]: HYG82_05205.
